# Streptomycin biosynthesis - Dehalogenimonas lykanthroporepellens
KEGG pathway dly00521
Organism: Dehalogenimonas lykanthroporepellens (Prokaryotes > Bacteria > Chloroflexota > Dehalogenimonas)
Projected from a reference pathway through KEGG orthologs, so not all of it need apply to this organism.
Class: Metabolism > Biosynthesis of other secondary metabolites

Streptomycin is an aminocyclitol-aminoglycoside antibiotic produced by Streptomyces griseus. Streptomycin consists of aminocyclitol (streptidine), 6-deoxyhexose (streptose), and N-methyl-L-glucosamine moieties, which are formed by independent biosynthetic pathways. All of the moieties are derived from D-glucose. The streptidine moiety is synthesized via myo-inositol, which is then oxidized at C-1 and transaminated to give scyllo-inosamine. After phosphorylation, the compound is transamidinated by arginine. The same procedure is repeated at the C-3 position. The streptose moiety is made from D-glucose via a dTDP-glucose pathway. The exact biosynthetic route for the N-methyl-L-glucosamine moiety is unknown, though the biosynthetic gene cluster have been proposed.

Reactions
- D-Glucose 1-phosphate => dTDP-glucose. dTTP + D-Glucose 1-phosphate <=> Diphosphate + dTDP-glucose (R02328, EC 2.7.7.24). Catalysed by glucose-1-phosphate thymidylyltransferase: Dehly_0584; UDP-N-acetylglucosamine diphosphorylase / glucose-1-phosphate thymidylyltransferase / UDP-N-acetylgalactosamine diphosphorylase / glucosamine-1-phosphate N-acetyltransferase / galactosamine-1-phosphate N-acetyltransferase: Dehly_0583.
- D-Glucose 6-phosphate <=> 1D-myo-Inositol 3-phosphate (R07324, EC 5.5.1.4). Catalysed by myo-inositol-1-phosphate synthase: Dehly_0526.
- D-Glucose => D-Glucose 6-phosphate. ATP + D-Glucose <=> ADP + D-Glucose 6-phosphate (R00299, EC 2.7.1.2). Catalysed by glucokinase: Dehly_1365.
